Gluconeogenesis in Methanobrevibacter thaueri

Class: Carbohydrate biosynthesis. Proteins placed by automatic annotation (unreviewed entries).

Member: fructose-bisphosphatase (EC 3.1.3.11); fructose-bisphosphate aldolase (EC 4.1.2.13). Genes: fbp (MBBTH_16360, A0A315XKM5)
  beta-D-fructose 1,6-bisphosphate + H2O = beta-D-fructose 6-phosphate + phosphate [RHEA:11064]
  beta-D-fructose 1,6-bisphosphate = D-glyceraldehyde 3-phosphate + dihydroxyacetone phosphate [RHEA:14729]
Member: pyruvate, water dikinase (EC 2.7.9.2). Genes: ppsA (MBBTH_14270, A0A315XKY9)
  pyruvate + ATP + H2O = phosphoenolpyruvate + AMP + phosphate + 2 H(+) [RHEA:11364]
Member: triose-phosphate isomerase (EC 5.3.1.1). Genes: tpiA (MBBTH_13520, A0A315XQ70)
  D-glyceraldehyde 3-phosphate = dihydroxyacetone phosphate [RHEA:18585]
